One subsystem of 2770504.3 (emmamglass/ProbioticsAndWomensHealth), a genome-scale metabolic model of Gulosibacter hominis: 10 reactions and 10 genes.
The model file names no subsystems; reactions are grouped by the subsystem or pathway that their identifiers have in BiGG, VMH, KEGG or MetaCyc, so a group may be only a fragment of its pathway.
Gene identifiers with a prefix, such as cmc:CMN_01699, appear to be sequence matches in KEGG and can belong to other species.

- Glucose-1-phosphate + ATP -> PPi + ADPglucose in the cytosol. Adenosine Diphosphate Glucose Pyrophosphorylase (EC 2.7.7.27), encoded by cmc:CMN_01699.
- Maltose + Protein N-pros-phosphohistidine <-> maltose-6-phosphate + Protein histidine in the cytosol. Protein-N(pai)-phosphohistidine:sugar N(pai)-phosphotransferase (EC 2.7.1.69), encoded by rpy:Y013_08670.
- TRHL + Protein N-pros-phosphohistidine <-> Trehalose 6-phosphate + Protein histidine in the cytosol. rxn11965 (EC 2.7.1.69), encoded by rpy:Y013_08670.
- D-Glucoside + H2O <-> D-Glucose + ROH in the cytosol. D-Glucoside glucohydrolase (EC 3.2.1.21), encoded by lxy:O159_27230.
- CELB + H2O <-> 2 beta-D-Glucose in the cytosol. Cellobiose Glucohydrolase (EC 3.2.1.21), encoded by lxy:O159_27230.
- H2O + Maltose <-> 2 ALPHA-D-GLUCOSE in the cytosol. maltose glucohydrolase (EC 3.2.1.20), encoded by dco:SAMEA4475696_1400 or sna:Snas_3307.
- H2O + Sucrose <-> FRUCTOSE + ALPHA-D-GLUCOSE in the cytosol. R06088 (EC 3.2.1.20, 3.2.1.26, 3.2.1.48), encoded by dco:SAMEA4475696_1400 or sna:Snas_3307.
- ATP + Maltose <-> 4-O-alpha-D-glucopyranosyl-1-O-phosphonato-alpha-D-glucopyranose + ADP + H+ in the cytosol. ATP:alpha-maltose 1-phosphotransferase (EC 2.7.1.175), encoded by ccap:AES38_10320.
- Amylose + Glucose-1-phosphate <-> Starch + Phosphate in the cytosol. 1,4-alpha-D-Glucan:orthophosphate alpha-D-glucosyltransferase (EC 2.4.1.1), encoded by leif:HF024_08665 or cei:CEPID_08050 or phw:G7075_01630.
- Maltose <-> TRHL in the cytosol. Maltose alpha-D-glucosylmutase (EC 5.4.99.16), encoded by cug:C1N91_08510.

Subsystem: Starch and sucrose metabolism